A KEGG organism pathway
Organism: Panthera leo (lion) (Eukaryotes > Animals > Mammals > Carnivora)
The steps and any description are KEGG's general ones. This genome's genes are matched to them by orthology.

## Interactions and regulation (reference wiring, genes placed by orthology)
* Key: -> activation, -| inhibition, => induced expression, =| repressed expression, --- binding, -+- dissociation, ..> indirect effect, -/- lost interaction, ... state change.
* GSK3B -/- CTNNB1
* CTNNB1 -> TCF7/TCF7L2/LEF1
* TCF7/TCF7L2/LEF1 => MYC; CCND1
* KRAS -> PIK3CA group (PIK3CA, PIK3CD, PIK3CB, PIK3R2, PIK3R1, 122226940 [PIK3R1_2_3]); BRAF/RAF1; RALGDS
* PIK3CA group -> AKT2/AKT3/AKT1
* AKT2/AKT3/AKT1 phosphorylates GSK3B, BAD and CASP9
* BRAF/RAF1 phosphorylates MAP2K1/MAP2K2
* MAP2K1/MAP2K2 phosphorylates MAPK1/MAPK3
* MAPK1/MAPK3 phosphorylates JUN, FOS and MYC
* MYC => CCND1
* FOS => CCND1
* JUN => CCND1
* RALGDS -> RALA/RALB
* RALA/RALB -> RAC1 group (RAC1, RAC2, RAC3, RHOA)
* RAC1 group -> MAPK8/MAPK9/MAPK10
* the complex of TGFBR1 + TGFBR2 -/- SMAD2/SMAD3
* SMAD2/SMAD3 --- SMAD4
* CASP3 -> DCC
* DCC -/- the complex of CASP9 + APPL1
* the complex of CASP9 + APPL1 -/- CASP3
* BAX -| BCL2
* EGF -> EGFR
* EGFR -> GRB2
* EGFR -> PIK3CA group (indirect effect)
* GRB2 -> SOS1/SOS2
* SOS1/SOS2 -> HRAS/KRAS/NRAS
* HRAS/KRAS/NRAS -> BRAF/RAF1
* BRAF/RAF1 -> MAP2K1/MAP2K2 (phosphorylation)
* MAP2K1/MAP2K2 -> MAPK1/MAPK3 (phosphorylation)
* PIK3CA group -> Phosphatidylinositol-3,4,5-trisphosphate
* Phosphatidylinositol-3,4,5-trisphosphate -> AKT2/AKT3/AKT1
* AKT2/AKT3/AKT1 -> MTOR
* MTOR -> RPS6KB2/RPS6KB1
* PMAIP1 -| BCL2
* BCL2L11 -| BCL2
* BAD -| BCL2
* BBC3 -| BCL2
* TP53 -/- CDKN1A; GADD45G/GADD45B/GADD45A; BAX; BAK1; DDB2; POLK
* TGFA -> EGFR
* AREG -> EGFR

## Genes
* PIK3CA (122198690): phosphatidylinositol-4,5-bisphosphate 3-kinase catalytic subunit alpha/beta/delta [K00922; EC 2.7.1.153]
* PIK3CD (122227659): phosphatidylinositol-4,5-bisphosphate 3-kinase catalytic subunit alpha/beta/delta [K00922; EC 2.7.1.153]
* PIK3CB (122229483): phosphatidylinositol-4,5-bisphosphate 3-kinase catalytic subunit alpha/beta/delta [K00922; EC 2.7.1.153]
* APC2 (122213675): (RefSeq) adenomatous polyposis coli protein 2 isoform X1 [K02085]
* APC (122224009): (RefSeq) adenomatous polyposis coli protein isoform X1 [K02085]
* CTNNB1 (122229389): catenin beta 1 [K02105]
* AXIN1 (122209483): axin 1 [K02157]
* BAD (122200085): Bcl-2-antagonist of cell death [K02158]
* BAX (122207795): apoptosis regulator BAX [K02159]
* BCL2 (122203672): apoptosis regulator Bcl-2 [K02161]
* CASP3 (122217378): caspase 3 [K02187; EC 3.4.22.56]
* TCF7 (122217706): transcription factor 7 [K02620]
* PIK3R2 (122214173): phosphoinositide-3-kinase regulatory subunit alpha/beta/delta [K02649]
* PIK3R1 (122220865): phosphoinositide-3-kinase regulatory subunit alpha/beta/delta [K02649]
* 122226940: phosphoinositide-3-kinase regulatory subunit alpha/beta/delta [K02649]
* HRAS (122199586): GTPase HRas [K02833]
* GSK3B (122229720): glycogen synthase kinase 3 beta [K03083; EC 2.7.11.26]
* SOS1 (122216393): son of sevenless [K03099]
* SOS2 (122222562): son of sevenless [K03099]
* POLK (122221698): DNA polymerase kappa [K03511; EC 2.7.7.7]
* EGF (122217951): epidermal growth factor [K04357]
* EGFR (122205603): epidermal growth factor receptor [K04361; EC 2.7.10.1]
* GRB2 (122207289): growth factor receptor-bound protein 2 [K04364]
* BRAF (122212673): B-Raf proto-oncogene serine/threonine-protein kinase [K04365; EC 2.7.11.1]
* RAF1 (122203952): RAF proto-oncogene serine/threonine-protein kinase [K04366; EC 2.7.11.1]
* MAP2K1 (122221892): mitogen-activated protein kinase kinase 1 [K04368; EC 2.7.12.2]
* MAP2K2 (122213780): mitogen-activated protein kinase kinase 2 [K04369; EC 2.7.12.2]
* MAPK1 (122203763): mitogen-activated protein kinase 1/3 [K04371; EC 2.7.11.24]
* MAPK3 (122209715): mitogen-activated protein kinase 1/3 [K04371; EC 2.7.11.24]
* MYC (122211098): Myc proto-oncogene protein [K04377]
* FOS (122222954): proto-oncogene protein c-fos [K04379]
* AXIN2 (122206748): axin 2 [K04385]
* TGFBR2 (122230037): TGF-beta receptor type-2 [K04388; EC 2.7.11.30]
* RAC1 (122210076): Ras-related C3 botulinum toxin substrate 1 [K04392]
* CASP9 (122227112): caspase 9 [K04399; EC 3.4.22.62]
* GADD45G (122205079): growth arrest and DNA-damage-inducible protein [K04402]
* GADD45B (122213261): growth arrest and DNA-damage-inducible protein [K04402]
* GADD45A (122227766): growth arrest and DNA-damage-inducible protein [K04402]
* MAPK8 (122202777): mitogen-activated protein kinase 8/9/10 (c-Jun N-terminal kinase) [K04440; EC 2.7.11.24]
* MAPK9 (122216097): mitogen-activated protein kinase 8/9/10 (c-Jun N-terminal kinase) [K04440; EC 2.7.11.24]
* MAPK10 (122218073): mitogen-activated protein kinase 8/9/10 (c-Jun N-terminal kinase) [K04440; EC 2.7.11.24]
* JUN (122227677): transcription factor AP-1 [K04448]
* TP53 (122206426): tumor protein p53 [K04451]
* AKT2 (122209105): RAC serine/threonine-protein kinase [K04456; EC 2.7.11.1]
* AKT3 (122212478): RAC serine/threonine-protein kinase [K04456; EC 2.7.11.1]
* AKT1 (122223188): RAC serine/threonine-protein kinase [K04456; EC 2.7.11.1]
* TCF7L2 (122202378): transcription factor 7-like 2 [K04491]
* LEF1 (122217968): lymphoid enhancer-binding factor 1 [K04492]
* SMAD2 (122203814): mothers against decapentaplegic homolog 2 [K04500]
* SMAD4 (122204203): mothers against decapentaplegic homolog 4 [K04501]
* CCND1 (122199681): G1/S-specific cyclin-D1 [K04503]
* RHOA (122214341): Ras homolog gene family, member A [K04513]
* TGFBR1 (122205665): TGF-beta receptor type-1 [K04674; EC 2.7.11.30]
* RPS6KB2 (122199733): ribosomal protein S6 kinase beta [K04688; EC 2.7.11.1]
* RPS6KB1 (122207376): ribosomal protein S6 kinase beta [K04688; EC 2.7.11.1]
* CDKN1A (122219837): cyclin-dependent kinase inhibitor 1A [K06625]
* DCC (122203150): deleted in colorectal carcinoma [K06765]
* MTOR (122228743): serine/threonine-protein kinase mTOR [K07203; EC 2.7.11.1]
* KRAS (122224356): GTPase KRas [K07827]
* NRAS (122228482): GTPase NRas [K07828]
* RALA (122205935): Ras-related protein Ral-A [K07834]
* RALB (122228825): Ras-related protein Ral-B [K07835]
* RAC2 (122225095): Ras-related C3 botulinum toxin substrate 2 [K07860]
* RAC3 (122206155): Ras-related C3 botulinum toxin substrate 3 [K07861]
* RALGDS (122204750): ral guanine nucleotide dissociation stimulator [K08732]
* APPL1 (122214485): DCC-interacting protein 13 alpha [K08733]
* MLH1 (122229432): DNA mismatch repair protein MLH1 [K08734]
* MSH2 (122216031): DNA mismatch repair protein MSH2 [K08735]
* MSH3 (122222169): DNA mismatch repair protein MSH3 [K08736]
* MSH6 (122216032): DNA mismatch repair protein MSH6 [K08737]
* 122223645: cytochrome c-like [K08738]
* 122224333: cytochrome c-like [K08738]
* TGFA (122216172): transforming growth factor, alpha [K08774]
* AREG (122218147): amphiregulin [K09782]
* PMAIP1 (122203415): phorbol-12-myristate-13-acetate-induced protein 1 [K10131]
* BBC3 (122208667): Bcl-2-binding component 3 [K10132]
* DDB2 (122199249): DNA damage-binding protein 2 [K10140]
* TGFB1 (122207606): transforming growth factor beta-1 [K13375]
* TGFB2 (122211883): transforming growth factor beta-2 [K13376]
* TGFB3 (122222962): transforming growth factor beta-3 [K13377]
* BAK1 (122219783): Bcl-2 homologous antagonist/killer [K14021]
* BCL2L11 (122216347): Bcl-2-like protein 11 [K16341]
* SMAD3 (122221884): mothers against decapentaplegic homolog 3 [K23605]

Name of this pathway: Colorectal cancer - Panthera leo (lion)
KEGG pathway plez05210
Class: Human Diseases > Cancer: specific types

Colorectal cancer (CRC) is the second largest cause of cancer-related deaths in Western countries. CRC arises from the colorectal epithelium as a result of the accumulation of genetic alterations in defined oncogenes and tumour suppressor genes (TSG). Two major mechanisms of genomic instability have been identified in sporadic CRC progression. The first, known as chromosomal instability (CIN), results from a series of genetic changes that involve the activation of oncogenes such as K-ras and inactivation of TSG such as p53, DCC/Smad4, and APC. The second, known as microsatellite instability (MSI), results from inactivation of the DNA mismatch repair genes MLH1 and/or MSH2 by hypermethylation of their promoter, and secondary mutation of genes with coding microsatellites, such as transforming growth factor receptor II (TGF-RII) and BAX. Hereditary syndromes have germline mutations in specific genes (mutation in the tumour suppressor gene APC on chromosome 5q in FAP, mutated DNA mismatch repair genes in HNPCC).
